EMBL GEMs Roseovarius nubinhibens ISM: Exchange and demand reactions
Organism: Roseovarius nubinhibens ISM
138 reactions.

Boundary reactions, extracellular space, both ways: (R)-Propane-1,2-diol; D-Glucose; H2O; 2',3'-Cyclic AMP; 2',3'-Cyclic CMP; 2',3'-Cyclic GMP; 2',3'-Cyclic UMP; H+; 2-Phosphoglycolate; L-Leucine; 3'-AMP; 3'-cmp; 3'-GMP; L-alanine-D-glutamate-meso-2,6-diaminoheptanedioate; 3'-UMP; 4-Hydroxybenzaldehyde; 4-Hydroxybenzoate; L-Alanine; Chloride; Acetaldehyde; Acetate; Choline; Phosphate; Ammonium; Agmatine; D-Alanyl-D-alanine; L-Asparagine; D-Alanine; Glycine; L-Threonine; Cys-Gly; N-Acetyl-D-glucosamine(anhydrous)N-Acetylmuramic acid; D Arabinose; Fe3+; L-Lysine; Ornithine; L-Aspartate; Potassium; L-Proline; Methanol; Butanesulfonate; Butyrate (n-C4:0); Benzaldehyde; Benzoate; Calcium; Choline sulfate; Magnesium; Mn2+; Co2+; Zinc; Succinate; Formate; Oxalate; CO2; Cu2+; Cu+; O2; L-Glutamate; Diacetyl; Decanoate (n-C10:0); Deoxyribose; D-Serine; Ethanolamine; Ethanol; H2; Fe2+; Enterochelin; D-Fructose; D-Glucose 1-phosphate; Sn-Glycero-3-phosphocholine; Sn-Glycero-3-phospho-1-inositol; Glycerophosphoserine; Reduced glutathione; D-Glucarate; D-Glucuronate; Glycerol 3-phosphate; Glycine betaine; Glycerol 2-phosphate; Glycerol; Guanine; Carbonic acid; Hydrogen sulfide; Hexanesulfonate; L-Histidine; 4-Hydroxyphenylacetate; Taurine; Indole 3 acetaldehyde; L-Isoleucine; KDO(2)-lipid IV(A); L-alanine-D-glutamate; KDO(2)-lipid (A); D-Mannose 6-phosphate; Two linked disacharide pentapeptide murein units (uncrosslinked, middle of chain); Two disacharide linked murein units, pentapeptide crosslinked tetrapeptide (A2pm->D-ala) (middle of chain); Three disacharide linked murein units (pentapeptide crosslinked tetrapeptide (A2pm->D-ala) tetrapeptide corsslinked tetrapeptide (A2pm->D-ala)) (middle of chain); Two disacharide linked murein units, tetrapeptide corsslinked tetrapeptide (A2pm->D-ala) (middle of chain); Three disacharide linked murein units (tetrapeptide crosslinked tetrapeptide (A2pm->D-ala) & tetrapeptide corsslinked tetrapeptide (A2pm->D-ala)) (middle of chain); Two linked disacharide pentapeptide and tetrapeptide murein units (uncrosslinked, middle of chain); Two linked disacharide tetrapeptide murein units (uncrosslinked, middle of chain); Two linked disacharide tetrapeptide and tripeptide murein units (uncrosslinked, middle of chain); Two linked disacharide pentapeptide and tripeptide murein units (uncrosslinked, middle of chain); L-Methionine; Molybdate; NMN; Nitrite; N Ribosylnicotinamide C11H15N2O5; Nitrate; Uridine; Undecaprenyl diphosphate galactose-rhamnose-mannose-abequose-acetyl; Octanoate (n-C8:0); Phenylacetic acid; Propionate (n-C3:0); L-Prolinylglycine; Putrescine; Pyridoxine; Pyruvate; Sulfate; L-Valine; Spermidine; D-Ribose; L-Rhamnose; Salmochelin-S4-Fe-III; Salmochelin-S4; D-Sorbitol; Sulfite; Sulfur; D-tartrate; L-tartrate; Toluene; Thiosulfate.

Boundary reactions, cytosol, leaves the system: 2-Octaprenyl-6-hydroxyphenol; P-Cresol; 4-Hydroxy-benzyl alcohol; 5'-deoxyribose; Bis-molybdopterin guanine dinucleotide; Heme O; Lipoate (protein bound); Siroheme.